Organism: Mycobacterium decipiens. Proteins placed by automatic annotation (unreviewed entries).

Sub-pathway: heme O from protoheme
Step 1 of 1: heme o synthase (EC 2.5.1.141). Genes: ctaB (B8W66_11450, A0A1X2LUV7)
  heme b + (2E,6E)-farnesyl diphosphate + H2O = Fe(II)-heme o + diphosphate [RHEA:28070]

Pathway: heme O biosynthesis (porphyrin-containing compound metabolism) in Mycobacterium decipiens.
